A KEGG organism pathway
Organism: Mycolicibacterium wolinskyi str. Jessa 2025
Genes are placed on KEGG's reference pathway by orthology. The organism may not use every step.
Only part of this genome's gene assignments is listed here.

Reactions
  (2E)-5-Methylhexa-2,4-dienoyl-CoA => 3-Hydroxy-5-methylhex-4-enoyl-CoA. (2E)-5-Methylhexa-2,4-dienoyl-CoA + H2O <=> 3-Hydroxy-5-methylhex-4-enoyl-CoA (R08093, EC 4.2.1.17). Catalysed by 3-hydroxyacyl-CoA dehydrogenase / enoyl-CoA hydratase / 3-hydroxybutyryl-CoA epimerase: ACOI2T_05510.
  3-Hydroxy-5-methylhex-4-enoyl-CoA => 5-Methyl-3-oxo-4-hexenoyl-CoA. 3-Hydroxy-5-methylhex-4-enoyl-CoA + NAD+ <=> 5-Methyl-3-oxo-4-hexenoyl-CoA + NADH + H+ (R08094, EC 1.1.1.35). Catalysed by 3-hydroxyacyl-CoA dehydrogenase / enoyl-CoA hydratase / 3-hydroxybutyryl-CoA epimerase: ACOI2T_05510.
  cis-2-Methyl-5-isopropylhexa-2,5-dienoyl-CoA => 3-Hydroxy-2,6-dimethyl-5-methylene-heptanoyl-CoA. cis-2-Methyl-5-isopropylhexa-2,5-dienoyl-CoA + H2O <=> 3-Hydroxy-2,6-dimethyl-5-methylene-heptanoyl-CoA (R06411, EC 4.2.1.17). Catalysed by 3-hydroxyacyl-CoA dehydrogenase / enoyl-CoA hydratase / 3-hydroxybutyryl-CoA epimerase: ACOI2T_05510.
  trans-2-Methyl-5-isopropylhexa-2,5-dienoyl-CoA => 3-Hydroxy-2,6-dimethyl-5-methylene-heptanoyl-CoA. trans-2-Methyl-5-isopropylhexa-2,5-dienoyl-CoA + H2O <=> 3-Hydroxy-2,6-dimethyl-5-methylene-heptanoyl-CoA (R06412, EC 4.2.1.17). Catalysed by 3-hydroxyacyl-CoA dehydrogenase / enoyl-CoA hydratase / 3-hydroxybutyryl-CoA epimerase: ACOI2T_05510.
  Links (R)-(+)-Citronellal and Citronellate. (R)-(+)-Citronellal + NAD+ + H2O <=> Citronellate + NADH + H+ (R08087, EC 1.2.1.-). Catalysed by citronellol/citronellal dehydrogenase: ACOI2T_10805.
  Links (S)-(-)-Citronellal and Citronellate. (S)-(-)-Citronellal + NAD+ + H2O <=> Citronellate + NADH + H+ (R08096, EC 1.2.1.-). Catalysed by citronellol/citronellal dehydrogenase: ACOI2T_10805.
  Links beta-Citronellol and (R)-(+)-Citronellal. beta-Citronellol + NAD+ <=> (R)-(+)-Citronellal + NADH + H+ (R10125, EC 1.1.1.-). Catalysed by citronellol/citronellal dehydrogenase: ACOI2T_10805.
  Links (-)-Citronellol and (S)-(-)-Citronellal. (-)-Citronellol + NAD+ <=> (S)-(-)-Citronellal + NADH + H+ (R10126, EC 1.1.1.-). Catalysed by citronellol/citronellal dehydrogenase: ACOI2T_10805.

Name of this pathway: Pinene, camphor and geraniol degradation - Mycolicibacterium wolinskyi str. Jessa 2025
KEGG pathway mwj00907
Class: Metabolism > Metabolism of terpenoids and polyketides
